stachyose degradation

Organism: Prunus avium
Source: SweetcherryCyc enzyme list, placed on PMN pathways by enzyme name (computationally predicted pathway/genome database)

Identifier: PWY-6527
Pathway class: Sugar Degradation
Evidence in the reference record: computational

Summary (from the reference record of this pathway):
Translocation of raffinose and stachyose is pronounced in members of the Cucurbitaceae family. One of the photosynthetic products in Cucurbitaceae is translocated as raffinose and stachyose [PMID 12943544]. Galactose metabolism in fruits is poorly understood as compared to sucrose metabolism, Cucurbitaceae plants are excellent models to elucidate the various pathways of galactose metabolism, particularly those involved in fruit ripening [PMID 16829585]. This pathway describes the degradation of stachyose and raffinose and recruitment of α-D-galactose into the fruit sink where a series of enzymes phosphorylate them. Free galactose is not present in the sink tissues. The raffinose and stachyose oligosaccharides are first subjected to α-galactosidase activity, which release free galactose into the sink tissue. The pathway begins by the hydrolytic removal of α-D-galactose and is translocated into the fruit sink [PMID 16662141].

Reaction steps:
1. stachyose + H2O => raffinose + α-D-galactopyranose (EC 3.2.1.22; RXN-11501)
   no enzyme is linked to this step in the database
2. raffinose + H2O => α-D-galactopyranose + sucrose (EC 3.2.1; RXN-11502)
   no enzyme is linked to this step in the database
3. α-D-galactopyranose + ATP => H+ + α-D-galactose 1-phosphate + ADP (EC 2.7.1.6; GALACTOKIN-RXN)
   enzyme: galactokinase, encoded by PAV_CO4036395.1_G010.1.BR, PAV_SC0000028.1_G300.1.MK
   follows step 4
4. H+ + α-D-galactose 1-phosphate + UTP => UDP-α-D-galactose + diphosphate (EC 2.7.7.10, 2.7.7.64; UTPHEXPURIDYLYLTRANS-RXN)
   enzyme: UDP-galactose pyrophosphorylase, encoded by PAV_SC0000751.1_G110.1.MK, PAV_SC0001275.1_G080.1.MK
   follows step 5
5. UDP-α-D-galactose <=> UDP-α-D-glucose (EC 5.1.3.2; UDPGLUCEPIM-RXN)
   enzyme: UDP-glucose 4-epimerase, encoded by PAV_SC0008757.1_G010.1.MK, PAV_SC0001749.1_G060.1.MK, PAV_SC0000355.1_G060.1.MK, PAV_SC0002208.1_G510.1.MK, PAV_SC0002859.1_G110.1.BR, PAV_SC0000028.1_G300.1.MK
6. UDP-α-D-glucose + α-D-galactose 1-phosphate => UDP-α-D-galactose + α-D-glucopyranose 1-phosphate (EC 2.7.7.12; GALACTURIDYLYLTRANS-RXN)
   no enzyme is linked to this step in the database
   follows step 3
7. α-D-glucopyranose 1-phosphate + UTP + H+ <=> UDP-α-D-glucose + diphosphate (EC 2.7.7.64, 2.7.7.9; GLUC1PURIDYLTRANS-RXN)
   no enzyme is linked to this step in the database
   follows step 5, 3

Genes (9): PAV_CO4036395.1_G010.1.BR, GALK, PAV_SC0000751.1_G110.1.MK, PAV_SC0001275.1_G080.1.MK, PAV_SC0008757.1_G010.1.MK, PAV_SC0001749.1_G060.1.MK, PAV_SC0000355.1_G060.1.MK, PAV_SC0002208.1_G510.1.MK, PAV_SC0002859.1_G110.1.BR
